L-phenylalanine biosynthesis in Tetzosporium hominis

Class: Amino-acid biosynthesis. Proteins placed by automatic annotation (unreviewed entries).

Sub-pathway: phenylpyruvate from prephenate
Step 1 of 1: prephenate dehydratase (EC 4.2.1.51). Genes: pheA (CF394_13140, A0A264W0H2)
  prephenate + H(+) = 3-phenylpyruvate + CO2 + H2O [RHEA:21648]
